(R)-mevalonate biosynthesis in Salix dunnii

Class: Metabolic intermediate biosynthesis. Proteins placed by automatic annotation (unreviewed entries).

Sub-pathway: (R)-mevalonate from acetyl-CoA
Step 2 of 3: hydroxymethylglutaryl-CoA synthase (EC 2.3.3.10). Genes: SADUNF_Sadunf03G0088300 (A0A835KER1), SADUNF_Sadunf01G0088700 (A0A835TMR8)
  acetoacetyl-CoA + acetyl-CoA + H2O = (3S)-3-hydroxy-3-methylglutaryl-CoA + CoA + H(+) [RHEA:10188]
Step 3 of 3: hydroxymethylglutaryl-CoA reductase (NADPH) (EC 1.1.1.34). Genes: SADUNF_Sadunf16G0300400 (A0A835JEZ7), SADUNF_Sadunf05G0196400 (A0A835KE07), SADUNF_Sadunf09G0136200 (A0A835MSX4), SADUNF_Sadunf04G0149700 (A0A835N174), SADUNF_Sadunf02G0002800 (A0A835N5E3)
  (R)-mevalonate + 2 NADP(+) + CoA = (3S)-3-hydroxy-3-methylglutaryl-CoA + 2 NADPH + 2 H(+) [RHEA:15989]
